L-kynurenine degradation in Histoplasma capsulatum G186AR

Class: Amino-acid degradation. Proteins placed by automatic annotation (unreviewed entries).

Sub-pathway: L-alanine and anthranilate from L-kynurenine
Step 1 of 1: kynureninase (EC 3.7.1.3). Genes: BNA5 (HCBG_07113, C0NVD3)
  L-kynurenine + H2O = anthranilate + L-alanine + H(+) [RHEA:16813]
  3-hydroxy-L-kynurenine + H2O = 3-hydroxyanthranilate + L-alanine + H(+) [RHEA:25143]
